Organism: Triticum turgidum
Source: MapMan bin assignment (PLAZA 5.0)

Genes assigned to this bin (4):
TRITD5Av1G194430, TRITD5Bv1G187310, TRITD2Av1G273260, TRITD2Bv1G236570

MapMan bin: Cell wall organisation > lignin > monolignol biosynthesis > Cyt-P450 hydroxylase electron supply > NADPH:cytochrome P450 reductase (CPR)
Identifier: 21.6.1.10.1
Parent bin: Cell wall organisation > lignin > monolignol biosynthesis > Cyt-P450 hydroxylase electron supply
